A KEGG organism pathway
Organism: Flavobacterium crocinum (Prokaryotes > Bacteria > Bacteroidota > Flavobacterium)
The steps and any description are KEGG's general ones. This genome's genes are matched to them by orthology.

Reactions:
L-Glutamate <=> Ammonia + 2-Oxoglutarate. L-Glutamate + NAD+ + H2O <=> 2-Oxoglutarate + Ammonia + NADH + H+ (R00243, EC 1.4.1.3). Catalysed by glutamate dehydrogenase (NAD(P)+): HYN56_21355.
L-Glutamate <=> Ammonia + 2-Oxoglutarate. L-Glutamate + NADP+ + H2O <=> 2-Oxoglutarate + Ammonia + NADPH + H+ (R00248, EC 1.4.1.13, 1.4.1.3, 1.4.1.4). Catalysed by glutamate dehydrogenase (NAD(P)+): HYN56_21355; glutamate dehydrogenase (NADP+): HYN56_03515; glutamate synthase (NADPH) large chain: HYN56_11965; glutamate synthase (NADPH) small chain: gltD (HYN56_11960).
L-Glutamine + 2-Oxoglutarate => L-Glutamate. 2 L-Glutamate + NADP+ <=> L-Glutamine + 2-Oxoglutarate + NADPH + H+ (R00114, EC 1.4.1.13). Catalysed by glutamate synthase (NADPH) large chain: HYN56_11965; glutamate synthase (NADPH) small chain: gltD.
L-Glutamate => L-Glutamine. ATP + L-Glutamate + Ammonia <=> ADP + Orthophosphate + L-Glutamine (R00253, EC 6.3.1.2). Catalysed by glutamine synthetase: HYN56_12835, HYN56_12840.
L-Glutamine => Ammonia + L-Glutamate. L-Glutamine + H2O <=> L-Glutamate + Ammonia (R00256, EC 6.3.5.5). Catalysed by carbamoyl-phosphate synthase large subunit: HYN56_00525; carbamoyl-phosphate synthase small subunit: HYN56_01915.
L-Glutamine => Carbamoyl phosphate. 2 ATP + L-Glutamine + HCO3- + H2O <=> 2 ADP + Orthophosphate + L-Glutamate + Carbamoyl phosphate (R00575, EC 6.3.5.5). Catalysed by carbamoyl-phosphate synthase large subunit: HYN56_00525; carbamoyl-phosphate synthase small subunit: HYN56_01915.
2-Oxoglutaramate => 2-Oxoglutarate. 2-Oxoglutaramate + H2O <=> 2-Oxoglutarate + Ammonia (R00269, EC 3.5.1.3). Catalysed by omega-amidase: HYN56_03265.
L-Glutamine => D-Glucosamine 6-phosphate. L-Glutamine + D-Fructose 6-phosphate <=> L-Glutamate + D-Glucosamine 6-phosphate (R00768, EC 2.6.1.16). Catalysed by glutamine---fructose-6-phosphate transaminase (isomerizing): glmS (HYN56_04080).
L-Glutamine => 5-Phosphoribosylamine. 5-Phosphoribosylamine + Diphosphate + L-Glutamate <=> L-Glutamine + 5-Phospho-alpha-D-ribose 1-diphosphate + H2O (R01072, EC 2.4.2.14). Catalysed by amidophosphoribosyltransferase: HYN56_05800.
(S)-1-Pyrroline-5-carboxylate <=> L-Glutamate. (S)-1-Pyrroline-5-carboxylate + NAD+ + 2 H2O <=> L-Glutamate + NADH + H+ (R00707, EC 1.2.1.88). Catalysed by 1-pyrroline-5-carboxylate dehydrogenase: pruA (HYN56_09215).
(S)-1-Pyrroline-5-carboxylate <=> L-Glutamate. (S)-1-Pyrroline-5-carboxylate + NADP+ + 2 H2O <=> L-Glutamate + NADPH + H+ (R00708, EC 1.2.1.88). Catalysed by 1-pyrroline-5-carboxylate dehydrogenase: pruA.
Pyruvate => L-Alanine. L-Alanine + NAD+ + H2O <=> Pyruvate + Ammonia + NADH + H+ (R00396, EC 1.4.1.1). Catalysed by alanine dehydrogenase: ald (HYN56_00095), HYN56_17605.
2-Oxosuccinamate => Oxaloacetate. 2-Oxosuccinamate + H2O <=> Oxaloacetate + Ammonia (R00348, EC 3.5.1.3). Catalysed by omega-amidase: HYN56_03265.
L-Aspartate <=> Oxaloacetate. L-Aspartate + 2-Oxoglutarate <=> Oxaloacetate + L-Glutamate (R00355, EC 2.6.1.1). Catalysed by aspartate aminotransferase: HYN56_12485.
L-Aspartate => Oxaloacetate. L-Aspartate + H2O + Oxygen <=> Oxaloacetate + Ammonia + Hydrogen peroxide (R00357, EC 1.4.3.16). Catalysed by L-aspartate oxidase: nadB (HYN56_18930).
L-Asparagine => L-Aspartate. L-Asparagine + H2O <=> L-Aspartate + Ammonia (R00485, EC 3.5.1.1). Catalysed by L-asparaginase: HYN56_06450.
L-Aspartate <=> D-Aspartate (R00491, EC 5.1.1.13). Catalysed by aspartate racemase: HYN56_13680.
L-Aspartate => N6-(1,2-Dicarboxyethyl)-AMP. GTP + IMP + L-Aspartate <=> GDP + Orthophosphate + N6-(1,2-Dicarboxyethyl)-AMP (R01135, EC 6.3.4.4). Catalysed by adenylosuccinate synthase: HYN56_03760, HYN56_12290.
N6-(1,2-Dicarboxyethyl)-AMP => Fumarate. N6-(1,2-Dicarboxyethyl)-AMP <=> Fumarate + AMP (R01083, EC 4.3.2.2). Catalysed by adenylosuccinate lyase: HYN56_24745.
L-Aspartate => N-Carbamoyl-L-aspartate. Carbamoyl phosphate + L-Aspartate <=> Orthophosphate + N-Carbamoyl-L-aspartate (R01397, EC 2.1.3.2). Catalysed by aspartate carbamoyltransferase catalytic subunit: HYN56_21890.
L-Aspartate => N-(L-Arginino)succinate. ATP + L-Citrulline + L-Aspartate <=> AMP + Diphosphate + N-(L-Arginino)succinate (R01954, EC 6.3.4.5). Catalysed by argininosuccinate synthase: HYN56_14870.
N-(L-Arginino)succinate => Fumarate. N-(L-Arginino)succinate <=> Fumarate + L-Arginine (R01086, EC 4.3.2.1). Catalysed by argininosuccinate lyase: argH (HYN56_14915).

Other genes on the map:
asnB (HYN56_12435): asparagine synthase
HYN56_12440: asparagine synthase

This pathway is Alanine, aspartate and glutamate metabolism - Flavobacterium crocinum.
KEGG pathway fcr00250
Class: Metabolism > Amino acid metabolism
